Carbon fixation in photosynthetic organisms - Comamonas piscis
KEGG pathway cpis00710
Organism: Comamonas piscis (Prokaryotes > Bacteria > Betaproteobacteria > Comamonas)
Derived from the reference map by orthology, which does not show that the pathway is active here.
Only part of this genome's gene assignments is listed here.
Class: Metabolism > Energy metabolism

## CAM (Crassulacean acid metabolism), dark (module M00168, complete in this genome)
(1) Phosphoenolpyruvate + CO2 => Oxaloacetate. Orthophosphate + Oxaloacetate <=> H2O + Phosphoenolpyruvate + CO2 (R00345, EC 4.1.1.31). Catalysed by phosphoenolpyruvate carboxylase: ppc (HS961_17725).
(2) Oxaloacetate => (S)-Malate. (S)-Malate + NAD+ <=> Oxaloacetate + NADH + H+ (R00342, EC 1.1.1.37). Catalysed by malate dehydrogenase: HS961_09370.

## Further reactions
* 3-Phospho-D-glyceroyl phosphate => D-Glyceraldehyde 3-phosphate. D-Glyceraldehyde 3-phosphate + Orthophosphate + NAD+ <=> 3-Phospho-D-glyceroyl phosphate + NADH + H+ (R01061, EC 1.2.1.12). Catalysed by glyceraldehyde 3-phosphate dehydrogenase (phosphorylating): gap (HS961_02790).
* D-Fructose 1,6-bisphosphate => D-Fructose 6-phosphate. D-Fructose 1,6-bisphosphate + H2O <=> D-Fructose 6-phosphate + Orthophosphate (R00762, EC 3.1.3.11). Catalysed by fructose-1,6-bisphosphatase I: HS961_12205.
* D-Fructose 6-phosphate + D-Glyceraldehyde 3-phosphate <=> D-Erythrose 4-phosphate + D-Xylulose 5-phosphate (R01067, EC 2.2.1.1). Catalysed by transketolase: tkt (HS961_02780).
* D-Erythrose 4-phosphate + D-Fructose 6-phosphate => Sedoheptulose 7-phosphate + D-Glyceraldehyde 3-phosphate. Sedoheptulose 7-phosphate + D-Glyceraldehyde 3-phosphate <=> D-Erythrose 4-phosphate + D-Fructose 6-phosphate (R08575, EC 2.2.1.2). Catalysed by transaldolase: tal (HS961_06500).
* Sedoheptulose 7-phosphate + D-Glyceraldehyde 3-phosphate <=> D-Ribose 5-phosphate + D-Xylulose 5-phosphate (R01641, EC 2.2.1.1). Catalysed by transketolase: tkt.
* D-Ribose 5-phosphate <=> D-Ribulose 5-phosphate (R01056, EC 5.3.1.6). Catalysed by ribose 5-phosphate isomerase A: rpiA (HS961_14055).

## Modules complete in this genome
* CAM (Crassulacean acid metabolism), dark (M00168)
